Oxidative phosphorylation in Rhodococcus maanshanensis

Class: Energy metabolism. Proteins placed by automatic annotation (unreviewed entries).

Member: cytochrome-c oxidase (EC 7.1.1.9). Genes: SAMN05444583_10179 (A0A1H7F6H8)
  4 Fe(II)-[cytochrome c] + O2 + 8 H(+)(in) = 4 Fe(III)-[cytochrome c] + 2 H2O + 4 H(+)(out) [RHEA:11436]
